L-arginine biosynthesis in Domibacillus iocasae

Class: Amino-acid biosynthesis. Proteins placed by automatic annotation (unreviewed entries).

Sub-pathway: N(2)-acetyl-L-ornithine from L-glutamate
Step 1 of 4: amino-acid N-acetyltransferase (EC 2.3.1.1); glutamate N-acetyltransferase (EC 2.3.1.35). Genes: argJ (BA724_04010, A0A1E7DQ33)
  L-glutamate + acetyl-CoA = N-acetyl-L-glutamate + CoA + H(+) [RHEA:24292]
  N(2)-acetyl-L-ornithine + L-glutamate = N-acetyl-L-glutamate + L-ornithine [RHEA:15349]
Step 2 of 4: acetylglutamate kinase (EC 2.7.2.8). Genes: argB (BA724_04610, A0A1E7DQG0)
  N-acetyl-L-glutamate + ATP = N-acetyl-L-glutamyl 5-phosphate + ADP [RHEA:14629]
Step 3 of 4: N-acetyl-gamma-glutamyl-phosphate reductase (EC 1.2.1.38). Genes: argC (BA724_04605, A0A1E7DQG1)
  N-acetyl-L-glutamate 5-semialdehyde + phosphate + NADP(+) = N-acetyl-L-glutamyl 5-phosphate + NADPH + H(+) [RHEA:21588]
Step 4 of 4: acetylornithine transaminase (EC 2.6.1.11). Genes: argD (BA724_04615, A0A1E7DQL9)
  N(2)-acetyl-L-ornithine + 2-oxoglutarate = N-acetyl-L-glutamate 5-semialdehyde + L-glutamate [RHEA:18049]

Sub-pathway: carbamoyl phosphate from bicarbonate
Step 1 of 1: carbamoyl-phosphate synthase (glutamine-hydrolyzing) (EC 6.3.5.5). Genes: carA (BA724_11260, A0A1E7DKT9)
  hydrogencarbonate + L-glutamine + 2 ATP + H2O = carbamoyl phosphate + L-glutamate + 2 ADP + phosphate + 2 H(+) [RHEA:18633]
  L-glutamine + H2O = L-glutamate + NH4(+) [RHEA:15889]
Step 1 of 1: carbamoyl-phosphate synthase (glutamine-hydrolyzing) (EC 6.3.5.5); carbamoyl-phosphate synthase (ammonia) (EC 6.3.4.16). Genes: carB (BA724_11255, A0A1E7DKU4)
  hydrogencarbonate + L-glutamine + 2 ATP + H2O = carbamoyl phosphate + L-glutamate + 2 ADP + phosphate + 2 H(+) [RHEA:18633]
  hydrogencarbonate + NH4(+) + 2 ATP = carbamoyl phosphate + 2 ADP + phosphate + 2 H(+) [RHEA:18029]

Sub-pathway: L-arginine from L-ornithine and carbamoyl phosphate
Step 2 of 3: argininosuccinate synthase (EC 6.3.4.5). Genes: argG (BA724_07555, A0A1E7DM56)
  L-citrulline + L-aspartate + ATP = 2-(N(omega)-L-arginino)succinate + AMP + diphosphate + H(+) [RHEA:10932]
Step 3 of 3: argininosuccinate lyase (EC 4.3.2.1). Genes: argH (BA724_07560, A0A1E7DM64)
  2-(N(omega)-L-arginino)succinate = fumarate + L-arginine [RHEA:24020]

Not placed at a step:
Other members. Genes: argR (BA724_09020, A0A1E7DMV2)
